LOC107430109 targets
Ziziphus jujuba, PlantRegMap

Product: ethylene-responsive transcription factor CRF2
Method: promoter scan with the factor's binding motif, no further support

Genes with the motif in their promoter (897):
LOC107403288, LOC107403329, LOC107403384, LOC107403385, LOC107403421, LOC107403430, LOC107403449, LOC107403475, LOC107403566, LOC107403588, LOC107403691, LOC107403740, LOC107403749, LOC107403794, LOC107403831, LOC107403923, LOC107403943, LOC107404027, LOC107404032, LOC107404123, LOC107404220, LOC107404225, LOC107404352, LOC107404461, LOC107404520,
LOC107404543, LOC107404595, LOC107404697, LOC107404720, LOC107404779, LOC107404800, LOC107404837, LOC107404844, LOC107405056, LOC107405139, LOC107405254, LOC107405316, LOC107405412, LOC107405430, LOC107405448, LOC107405596, LOC107405605, LOC107405641, LOC107405656, LOC107405711, LOC107405805, LOC107405826, LOC107405953, LOC107405979, LOC107406025,
LOC107406034, LOC107406057, LOC107406070, LOC107406106, LOC107406171, LOC107406174, LOC107406195, LOC107406203, LOC107406230, LOC107406232, LOC107406248, LOC107406327, LOC107406332, LOC107406368, LOC107406394, LOC107406432, LOC107406442, LOC107406453, LOC107406454, LOC107406531, LOC107406547, LOC107406582, LOC107406602, LOC107406610, LOC107406648,
LOC107406652, LOC107406657, LOC107406696, LOC107406751, LOC107406752, LOC107406851, LOC107406877, LOC107406958, LOC107406984, LOC107407016, LOC107407037, LOC107407063, LOC107407148, LOC107407167, LOC107407209, LOC107407243, LOC107407244, LOC107407245, LOC107407246, LOC107407247, LOC107407267, LOC107407326, LOC107407356, LOC107407370, LOC107407425,
LOC107407426, LOC107407433, LOC107407441, LOC107407452, LOC107407453, LOC107407472, LOC107407475, LOC107407494, LOC107407496, LOC107407526, LOC107407528, LOC107407532, LOC107407533, LOC107407546, LOC107407547, LOC107407549, LOC107407555, LOC107407582, LOC107407591, LOC107407596, LOC107407612, LOC107407617, LOC107407620, LOC107407623, LOC107407624,
LOC107407625, LOC107407626, LOC107407634, LOC107407635, LOC107407644, LOC107407645, LOC107407660, LOC107407673, LOC107407677, LOC107407726, LOC107407734, LOC107407741, LOC107407742, LOC107407757, LOC107407760, LOC107407786, LOC107407787, LOC107407804, LOC107407829, LOC107407833, LOC107407838, LOC107407849, LOC107407857, LOC107407858, LOC107407875,
LOC107407877, LOC107407902, LOC107407903, LOC107407906, LOC107407907, LOC107407916, LOC107407918, LOC107407947, LOC107407952, LOC107407953, LOC107407971, LOC107408021, LOC107408022, LOC107408032, LOC107408033, LOC107408037, LOC107408038, LOC107408040, LOC107408044, LOC107408045, LOC107408046, LOC107408049, LOC107408060, LOC107408061, LOC107408073,
LOC107408075, LOC107408079, LOC107408080, LOC107408081, LOC107408082, LOC107408101, LOC107408102, LOC107408111, LOC107408113, LOC107408114, LOC107408127, LOC107408140, LOC107408141, LOC107408164, LOC107408190, LOC107408200, LOC107408206, LOC107408210, LOC107408226, LOC107408227, LOC107408228, LOC107408236, LOC107408237, LOC107408260, LOC107408261,
LOC107408264, LOC107408266, LOC107408267, LOC107408269, LOC107408270, LOC107408272, LOC107408274, LOC107408277, LOC107408295, LOC107408296, LOC107408302, LOC107408303, LOC107408304, LOC107408307, LOC107408308, LOC107408318, LOC107408321, LOC107408334, LOC107408335, LOC107408340, LOC107408341, LOC107408353, LOC107408354, LOC107408355, LOC107408356,
LOC107408357, LOC107408360, LOC107408363, LOC107408364, LOC107408366, LOC107408368, LOC107408369, LOC107408379, LOC107408383, LOC107408385, LOC107408388, LOC107408389, LOC107408390, LOC107408391, LOC107408396, LOC107408405, LOC107408406, LOC107408420, LOC107408421, LOC107408422, LOC107408423, LOC107408429, LOC107408430, LOC107408435, LOC107408457,
LOC107408458, LOC107408471, LOC107408472, LOC107408475, LOC107408481, LOC107408484, LOC107408487, LOC107408499, LOC107408550, LOC107408551, LOC107408553, LOC107408562, LOC107408572, LOC107408573, LOC107408584, LOC107408588, LOC107408603, LOC107408613, LOC107408626, LOC107408627, LOC107408632, LOC107408639, LOC107408648, LOC107408652, LOC107408662,
LOC107408670, LOC107408679, LOC107408682, LOC107408683, LOC107408684, LOC107408699, LOC107408704, LOC107408711, LOC107408718, LOC107408719, LOC107408744, LOC107408753, LOC107408796, LOC107408797, LOC107408825, LOC107408826, LOC107408829, LOC107408830, LOC107408842, LOC107408854, LOC107408866, LOC107408888, LOC107408892, LOC107408893, LOC107408900,
LOC107408903, LOC107408919, LOC107408927, LOC107408972, LOC107408973, LOC107408978, LOC107408979, LOC107408985, LOC107408986, LOC107408994, LOC107408997, LOC107409001, LOC107409003, LOC107409025, LOC107409027, LOC107409050, LOC107409054, LOC107409055, LOC107409066, LOC107409067, LOC107409069, LOC107409082, LOC107409086, LOC107409087, LOC107409094,
LOC107409095, LOC107409111, LOC107409114, LOC107409119, LOC107409133, LOC107409134, LOC107409139, LOC107409145, LOC107409150, LOC107409170, LOC107409171, LOC107409187, LOC107409189, LOC107409196, LOC107409198, LOC107409203, LOC107409209, LOC107409213, LOC107409222, LOC107409228, LOC107409238, LOC107409243, LOC107409248, LOC107409256, LOC107409267,
LOC107409273, LOC107409290, LOC107409294, LOC107409300, LOC107409306, LOC107409314, LOC107409321, LOC107409329, LOC107409341, LOC107409360, LOC107409366, LOC107409371, LOC107409383, LOC107409387, LOC107409390, LOC107409397, LOC107409399, LOC107409400, LOC107409428, LOC107409432, LOC107409443, LOC107409449, LOC107409455, LOC107409458, LOC107409460,
LOC107409463, LOC107409464, LOC107409486, LOC107409498, LOC107409501, LOC107409507, LOC107409515, LOC107409517, LOC107409543, LOC107409549, LOC107409563, LOC107409569, LOC107409583, LOC107409590, LOC107409601, LOC107409607, LOC107409610, LOC107409616, LOC107409620, LOC107409640, LOC107409646, LOC107409647, LOC107409654, LOC107409664, LOC107409672,
LOC107409675, LOC107409677, LOC107409686, LOC107409698, LOC107409706, LOC107409719, LOC107409725, LOC107409747, LOC107409790, LOC107409795, LOC107409796, LOC107409803, LOC107409924, LOC107409962, LOC107410007, LOC107410099, LOC107410105, LOC107410176, LOC107410212, LOC107410218, LOC107410234, LOC107410282, LOC107410307, LOC107410422, LOC107410445,
LOC107410588, LOC107410658, LOC107410681, LOC107410714, LOC107410865, LOC107410909, LOC107411020, LOC107411046, LOC107411086, LOC107411136, LOC107411156, LOC107411168, LOC107411177, LOC107411214, LOC107411261, LOC107411272, LOC107411321, LOC107411364, LOC107411443, LOC107411500, LOC107411574, LOC107411730, LOC107411810, LOC107412021, LOC107412100,
LOC107412119, LOC107412235, LOC107412287, LOC107412356, LOC107412450, LOC107412616, LOC107412645, LOC107412707, LOC107412710, LOC107412793, LOC107412808, LOC107412836, LOC107412869, LOC107412876, LOC107412908, LOC107412981, LOC107413092, LOC107413123, LOC107413203, LOC107413210, LOC107413214, LOC107413317, LOC107413329, LOC107413342, LOC107413426,
LOC107413484, LOC107413506, LOC107413525, LOC107413529, LOC107413627, LOC107413635, LOC107413734, LOC107413801, LOC107413981, LOC107413994, LOC107414096, LOC107414123, LOC107414131, LOC107414133, LOC107414139, LOC107414207, LOC107414222, LOC107414258, LOC107414320, LOC107414371, LOC107414432, LOC107414520, LOC107414542, LOC107414622, LOC107414623,
LOC107414668, LOC107414680, LOC107414707, LOC107414713, LOC107414751, LOC107414760, LOC107414835, LOC107414886, LOC107414998, LOC107415035, LOC107415060, LOC107415123, LOC107415230, LOC107415247, LOC107415268, LOC107415358, LOC107415371, LOC107415381, LOC107415391, LOC107415423, LOC107415435, LOC107415501, LOC107415583, LOC107415645, LOC107415683,
LOC107415698, LOC107415728, LOC107415740, LOC107415818, LOC107415825, LOC107415890, LOC107416002, LOC107416076, LOC107416099, LOC107416119, LOC107416132, LOC107416230, LOC107416239, LOC107416369, LOC107416403, LOC107416424, LOC107416524, LOC107416539, LOC107416541, LOC107416555, LOC107416574, LOC107416579, LOC107416636, LOC107416683, LOC107416685,
LOC107416858, LOC107416907, LOC107416937, LOC107416953, LOC107416969, LOC107417135, LOC107417350, LOC107417358, LOC107417381, LOC107417413, LOC107417545, LOC107417598, LOC107417626, LOC107417642, LOC107417702, LOC107417852, LOC107417910, LOC107417930, LOC107417941, LOC107418062, LOC107418209, LOC107418245, LOC107418267, LOC107418294, LOC107418321,
LOC107418382, LOC107418420, LOC107418453, LOC107418553, LOC107418561, LOC107418567, LOC107418571, LOC107418737, LOC107418782, LOC107418904, LOC107418927, LOC107419065, LOC107419213, LOC107419214, LOC107419216, LOC107419271, LOC107419303, LOC107419306, LOC107419487, LOC107419569, LOC107419636, LOC107419650, LOC107419660, LOC107419663, LOC107419751,
LOC107419757, LOC107419774, LOC107419824, LOC107419931, LOC107419978, LOC107420064, LOC107420214, LOC107420221, LOC107420239, LOC107420263, LOC107420365, LOC107420416, LOC107420455, LOC107420490, LOC107420542, LOC107420555, LOC107420628, LOC107420631, LOC107420691, LOC107420696, LOC107420764, LOC107420866, LOC107420873, LOC107420920, LOC107420932,
LOC107420936, LOC107421000, LOC107421200, LOC107421248, LOC107421343, LOC107421398, LOC107421478, LOC107421491, LOC107421570, LOC107421672, LOC107421674, LOC107421688, LOC107421714, LOC107421738, LOC107421739, LOC107421759, LOC107421785, LOC107421947, LOC107422240, LOC107422308, LOC107422318, LOC107422344, LOC107422399, LOC107422428, LOC107422454,
LOC107422508, LOC107422509, LOC107422569, LOC107422626, LOC107422653, LOC107422681, LOC107422715, LOC107422834, LOC107422900, LOC107422908, LOC107423037, LOC107423075, LOC107423106, LOC107423422, LOC107423454, LOC107423510, LOC107423586, LOC107423678, LOC107423710, LOC107423742, LOC107423848, LOC107423853, LOC107423888, LOC107423917, LOC107423955,
LOC107423987, LOC107423996, LOC107424009, LOC107424059, LOC107424171, LOC107424237, LOC107424315, LOC107424331, LOC107424359, LOC107424440, LOC107424443, LOC107424506, LOC107424592, LOC107424613, LOC107424685, LOC107424713, LOC107424718, LOC107424811, LOC107425011, LOC107425059, LOC107425060, LOC107425317, LOC107425320, LOC107425365, LOC107425452,
LOC107425504, LOC107425558, LOC107425583, LOC107425588, LOC107425624, LOC107425732, LOC107425888, LOC107425934, LOC107425935, LOC107426091, LOC107426097, LOC107426206, LOC107426329, LOC107426580, LOC107426590, LOC107426623, LOC107426680, LOC107426723, LOC107426741, LOC107426804, LOC107426821, LOC107426849, LOC107426856, LOC107426909, LOC107426940,
LOC107427012, LOC107427099, LOC107427127, LOC107427268, LOC107427288, LOC107427363, LOC107427394, LOC107427401, LOC107427536, LOC107427628, LOC107427631, LOC107427768, LOC107427786, LOC107427797, LOC107427824, LOC107427864, LOC107427957, LOC107427991, LOC107428067, LOC107428125, LOC107428155, LOC107428303, LOC107428307, LOC107428326, LOC107428327,
LOC107428338, LOC107428346, LOC107428385, LOC107428387, LOC107428568, LOC107428583, LOC107428612, LOC107428628, LOC107428633, LOC107428642, LOC107428717, LOC107428841, LOC107428842, LOC107428873, LOC107428972, LOC107429075, LOC107429181, LOC107429246, LOC107429247, LOC107429368, LOC107429370, LOC107429566, LOC107429585, LOC107429591, LOC107429598,
LOC107429603, LOC107429631, LOC107429637, LOC107429679, LOC107429692, LOC107429725, LOC107429735, LOC107429825, LOC107429827, LOC107429919, LOC107429926, LOC107429936, LOC107429942, LOC107429953, LOC107430042, LOC107430079, LOC107430145, LOC107430167, LOC107430207, LOC107430272, LOC107430311, LOC107430320, LOC107430434, LOC107430448, LOC107430449,
LOC107430526, LOC107430618, LOC107430623, LOC107430802, LOC107430837, LOC107430845, LOC107430898, LOC107430966, LOC107430986, LOC107431044, LOC107431064, LOC107431072, LOC107431115, LOC107431286, LOC107431316, LOC107431449, LOC107431636, LOC107431657, LOC107431711, LOC107431761, LOC107431768, LOC107431970, LOC107432006, LOC107432011, LOC107432031,
LOC107432064, LOC107432086, LOC107432117, LOC107432141, LOC107432221, LOC107432230, LOC107432262, LOC107432287, LOC107432343, LOC107432528, LOC107432595, LOC107432602, LOC107432667, LOC107432719, LOC107432789, LOC107432807, LOC107432817, LOC107432914, LOC107432962, LOC107433089, LOC107433130, LOC107433136, LOC107433302, LOC107433316, LOC107433353,
LOC107433366, LOC107433384, LOC107433423, LOC107433584, LOC107433766, LOC107433801, LOC107433813, LOC107433980, LOC107434101, LOC107434246, LOC107434346, LOC107434349, LOC107434459, LOC107434472, LOC107434483, LOC107434495, LOC107434576, LOC107434588, LOC107434852, LOC107434882, LOC107434887, LOC107434970, LOC107435090, LOC107435102, LOC107435140,
LOC107435183, LOC107435242, LOC107435279, LOC107435283, LOC107435392, LOC107435490, LOC107435678, LOC107435718, LOC107435735, LOC107435875, LOC107435882, TRNAA-CGC, TRNAE-CUC, TRNAE-UUC, TRNAF-GAA, TRNAK-CUU, TRNAM-CAU, TRNAP-AGG, TRNAP-UGG, TRNAR-ACG, TRNAR-UCU, TRNAT-GGU
